Fatty Acid Degradation in Myxococcus stipitatus DSM 14675
Subsystem of EMBL GEMs Myxococcus stipitatus DSM 14675, a genome-scale metabolic model of Myxococcus stipitatus DSM 14675. It holds 3 reactions and 5 genes.
The model file names no subsystems; reactions are grouped by the subsystem or pathway that their identifiers have in BiGG, VMH, KEGG or MetaCyc, so a group may be only a fragment of its pathway.

1. Acyl-CoA dehydrogenase (butanoyl-CoA), EC 1.3.99.2
   Crotonoyl-CoA + H+ + NADH => Butanoyl-CoA + NAD+  (cytosol)
   Genes: WP_015349678.1 or WP_015351733.1

2. Acyl-CoA dehydrogenase (hexanoyl-CoA), EC 1.3.1.44
   H+ + Trans-Hex-2-enoyl-CoA + NADH => Hexanoyl-CoA (n-C6:0CoA) + NAD+  (cytosol)
   Genes: WP_015349678.1

3. Fatty acid  CoA ligase  tetradecanoate
   ATP + CoA + Tetradecanoate (n-C14:0) => AMP + Diphosphate + Tetradecanoyl-CoA (n-C14:0CoA)  (cytosol)
   Genes: WP_015347663.1 or WP_015353269.1 or WP_044283351.1